Methane metabolism - Deinococcus sonorensis
KEGG pathway dsc00680
Organism: Deinococcus sonorensis (Prokaryotes > Bacteria > Deinococcota > Deinococcus)
The steps and any description are KEGG's general ones. This genome's genes are matched to them by orthology.
Only part of this genome's gene assignments is listed here.
Class: Metabolism > Energy metabolism

Formaldehyde assimilation, ribulose monophosphate pathway (module M00345, partly present)
1) D-Ribulose 5-phosphate + Formaldehyde => D-arabino-Hex-3-ulose 6-phosphate. Reaction R05338.
2) D-arabino-Hex-3-ulose 6-phosphate => D-Fructose 6-phosphate. Reaction R05339.
3) D-Fructose 6-phosphate => D-Fructose 1,6-bisphosphate. ATP + D-Fructose 6-phosphate <=> ADP + D-Fructose 1,6-bisphosphate (R00756, EC 2.7.1.11). Catalysed by 6-phosphofructokinase 1: pfkA (ABOD76_06690).
4) D-Fructose 1,6-bisphosphate <=> D-Glyceraldehyde 3-phosphate. D-Fructose 1,6-bisphosphate <=> Glycerone phosphate + D-Glyceraldehyde 3-phosphate (R01068, EC 4.1.2.13). Catalysed by fructose-bisphosphate aldolase, class II: ABOD76_21085.

Further reactions
Glycine => L-Serine. 5,10-Methylenetetrahydrofolate + Glycine + H2O <=> Tetrahydrofolate + L-Serine (R00945, EC 2.1.2.1). Catalysed by glycine hydroxymethyltransferase: glyA (ABOD76_18490).
2-Phospho-D-glycerate <=> Phosphoenolpyruvate. 2-Phospho-D-glycerate <=> Phosphoenolpyruvate + H2O (R00658, EC 4.2.1.11). Catalysed by enolase 1/2/3: eno (ABOD76_10065).
Phosphoenolpyruvate => Oxaloacetate. Orthophosphate + Oxaloacetate <=> H2O + Phosphoenolpyruvate + CO2 (R00345, EC 4.1.1.31). Catalysed by phosphoenolpyruvate carboxylase: ABOD76_05590.
Oxaloacetate => (S)-Malate. (S)-Malate + NAD+ <=> Oxaloacetate + NADH + H+ (R00342, EC 1.1.1.37). Catalysed by malate dehydrogenase: ABOD76_12300.
Acetate <=> Acetyl phosphate. ATP + Acetate <=> ADP + Acetyl phosphate (R00315, EC 2.7.2.1). Catalysed by acetate kinase: ABOD76_17500.
Acetyl phosphate <=> Acetyl-CoA. Acetyl-CoA + Orthophosphate <=> CoA + Acetyl phosphate (R00230, EC 2.3.1.8). Catalysed by phosphate acetyltransferase: pta (ABOD76_08290).
(2R)-3-Sulfolactate => 3-Sulfopyruvate. (2R)-3-Sulfolactate + NAD+ <=> 3-Sulfopyruvate + NADH + H+ (R07136, EC 1.1.1.37). Catalysed by malate dehydrogenase: ABOD76_12300.
D-Fructose 1,6-bisphosphate => D-Fructose 6-phosphate. D-Fructose 1,6-bisphosphate + H2O <=> D-Fructose 6-phosphate + Orthophosphate (R00762, EC 3.1.3.11). Catalysed by fructose-1,6-bisphosphatase II: glpX (ABOD76_05835).
3-Phospho-D-glycerate => 3-Phosphonooxypyruvate. 3-Phospho-D-glycerate + NAD+ <=> 3-Phosphonooxypyruvate + NADH + H+ (R01513, EC 1.1.1.95). Catalysed by D-3-phosphoglycerate dehydrogenase / 2-oxoglutarate reductase: serA (ABOD76_18170).
L-Serine => 5,10-Methylenetetrahydromethanopterin. L-Serine + 5,6,7,8-Tetrahydromethanopterin <=> 5,10-Methylenetetrahydromethanopterin + Glycine + H2O (R09099, EC 2.1.2.1). Catalysed by glycine hydroxymethyltransferase: glyA.
Formate => CO2. Formate + NAD+ <=> H+ + CO2 + NADH (R00519, EC 1.17.1.9). Catalysed by formate dehydrogenase major subunit: fdhF (ABOD76_01920).
